Organism: Physcomitrella patens
Source: MossCyc enzyme list, placed on PMN pathways by enzyme name (computationally predicted pathway/genome database)

Reaction steps:
1. 5 H+ [in] + NADH [in] + a ubiquinone <=> 4 H+ [out] + NAD+ [in] + a ubiquinol (EC 7.1.1.2; location: inner membrane (sensu Gram-negative Bacteria))
   enzyme: NADH:ubiquinone oxidoreductase, encoded by Pp3c6_7760, Pp3s30_930, Pp3s30_931, Pp3c23_3430, Pp3c14_12290, Pp3c1_33500, Pp3c17_19710, Pp3c24_18540, Pp3c10_3800, Pp3c10_11280
   enzyme: NADH:ubiquinone oxidoreductase (H+-transporting), encoded by Pp3c6_27070, Pp3c20_23530, Pp3c21_8460, Pp3c5_4240, Pp3c10_11190, Pp3c6_17930, Pp3c5_12290, Pp3c2_32980, Pp3c6_28950, Pp3c2_23500, Pp3c11_13470, Pp3c23_19840, Pp3c2_9810, Pp3c23_22110, Pp3c11_850, Pp3c25_300, Pp3c2_3180, Pp3c5_25790, Pp3c2_10430, Pp3c11_22520, Pp3c14_13800, Pp3c2_30660, Pp3c2_9813, Pp3c14_9070, Pp3c14_25130, Pp3c14_2790, Pp3c14_4060, Pp3c14_11220, Pp3c8_17050, Pp3c16_220, Pp3c19_19270, Pp3c1_35920, Pp3c1_34110, Pp3c1_34140, Pp3c1_37620, Pp3c19_3330, Pp3c1_22500, Pp3c4_20970, Pp3c1_24730, Pp3c4_16870, Pp3c4_17990, Pp3c10_5690, Pp3c7_20680, Pp3c1_34100, Pp3c19_3320, Pp3c1_7500, Pp3c19_1760, Pp3c7_19540, Pp3c7_10190, Pp3c12_14210, Pp3c7_4200, Pp3c15_20620, Pp3c24_19370, Pp3c16_5910, Pp3c16_2570, Pp3c12_12240, Pp3c15_4330, Pp3c15_25830, Pp3c3_16790, Pp3c12_4050, Pp3c3_8640, Pp3c9_26150, Pp3c10_5720, Pp3c9_8460, Pp3c6_27080, Pp3c15_14890, Pp3c13_3240, Pp3c13_10840
2. a ubiquinol + 2 oxidized c-type cytochrome [out] => 2 H+ [out] + a ubiquinone + 2 reduced c-type cytochrome [out] (EC 7.1.1.8)
   enzyme: ubiquinol-cytochrome C oxidoreductase, encoded by Pp3c3_35660, Pp3c21_5670, Pp3c11_17890, Pp3c11_10550, Pp3c11_10650, Pp3c16_17660, Pp3c7_16670
3. dioxygen [in] + 8 H+ [in] + 4 reduced c-type cytochrome [out] => 4 H+ [out] + 2 H2O [in] + 4 oxidized c-type cytochrome [out] (EC 7.1.1.9)
   enzyme: cytochrome c oxidase, encoded by Pp3c21_13150, Pp3c6_15970, Pp3c6_23550, Pp3c11_7720, Pp3c21_4580, Pp3c5_15090, Pp3c5_7610, Pp3c27_5540, Pp3c22_17400, Pp3c2_12230, Pp3c19_11870, Pp3c14_16110, Pp3c4_28940, Pp3c19_930, Pp3c17_23250, Pp3c4_28946, Pp3c4_16600, Pp3c17_4890, Pp3c17_5040, Pp3c3_24770
4. a ubiquinone + succinate [in] => a ubiquinol + fumarate [in] (EC 1.3.5.1; location: inner membrane (sensu Gram-negative Bacteria))
   no enzyme is linked to this step in the database

Genes (105): Pp3c6_7760, Pp3c6_27070, Pp3c20_23530, Pp3c21_8460, Pp3c5_4240, Pp3c10_11190, Pp3c6_17930, Pp3c5_12290, Pp3c2_32980, Pp3c6_28950, Pp3c2_23500, Pp3c11_13470, Pp3c23_19840, Pp3c2_9810, Pp3s30_930, Pp3s30_931, Pp3c23_22110, Pp3c11_850, Pp3c23_3430, Pp3c25_300, Pp3c2_3180, Pp3c5_25790, Pp3c2_10430, Pp3c11_22520, Pp3c14_13800, Pp3c2_30660, Pp3c2_9813, Pp3c14_9070, Pp3c14_25130, Pp3c14_2790, Pp3c14_4060, Pp3c14_12290, Pp3c14_11220, Pp3c8_17050, Pp3c16_220, Pp3c19_19270, Pp3c1_35920, Pp3c1_34110, Pp3c1_34140, Pp3c1_33500, Pp3c1_37620, Pp3c19_3330, Pp3c1_22500, Pp3c4_20970, Pp3c17_19710, Pp3c1_24730, Pp3c4_16870, Pp3c4_17990, Pp3c10_5690, Pp3c7_20680, Pp3c1_34100, Pp3c19_3320, Pp3c1_7500, Pp3c19_1760, Pp3c7_19540, Pp3c7_10190, Pp3c12_14210, Pp3c7_4200, Pp3c24_18540, Pp3c15_20620, Pp3c24_19370, Pp3c16_5910, Pp3c16_2570, Pp3c12_12240, Pp3c15_4330, Pp3c15_25830, Pp3c3_16790, Pp3c10_3800, Pp3c12_4050, Pp3c3_8640, Pp3c9_26150, Pp3c10_5720, Pp3c9_8460, Pp3c6_27080, Pp3c15_14890, Pp3c13_3240, Pp3c10_11280, Pp3c13_10840, Pp3c3_35660, Pp3c21_5670, Pp3c11_17890, Pp3c11_10550, Pp3c11_10650, Pp3c16_17660, Pp3c7_16670, Pp3c21_13150, Pp3c6_15970, Pp3c6_23550, Pp3c11_7720, Pp3c21_4580, Pp3c5_15090, Pp3c5_7610, Pp3c27_5540, Pp3c22_17400, Pp3c2_12230, Pp3c19_11870, Pp3c14_16110, Pp3c4_28940, Pp3c19_930, Pp3c17_23250, Pp3c4_28946, Pp3c4_16600, Pp3c17_4890, Pp3c17_5040, Pp3c3_24770

Pathway name: aerobic respiration I (cytochrome c)

Identifier: PWY-3781
Pathway class: Aerobic Respiration; Electron Transfer Chains
Evidence in the reference record: computational

Summary (from the reference record of this pathway):
NADH and FADH2 are formed in the glycolytic and TCA cycles. Each of these energy-rich molecules has a pair of electrons with high transfer potential. The free energy liberated during transfer of those electrons can be used for synthesizing ATP. This electron transfer is performed by a series of four large electron carriers complexes also known as complex I-IV (electron transport chain or respiratory chain), present in the inner mitochondrial membrane. These complexes facilitate the passage of electrons from lower to higher redox potentials. Of those complexes, complex I and II are involved in the oxidation of NADH and FADH2. The flow of electrons resulting from this oxidation causes protons to be pumped from the matrix side to the intermembrane space. This flow generates a proton-motive force composed of a pH gradient and a membrane potential. Those protons flow back into the matrix through various routes. Particularly, protons flow back through the ATP-synthesizing complex embedded in the mitochondrial membrane leading to the synthesis of ATP. Aerobic respiration combines the transport of electrons resulting from the oxidation of NADH and FADH2, paralleled with the creation of a proton gradient and accompanying membrane potential, leading to the synthesis of ATP.
